Organism: Hydrogenophaga crocea. Proteins placed by automatic annotation (unreviewed entries).

Other members. Genes: lspA (G9Q37_11775, A0A6G8IIB2)

Pathway: lipoprotein biosynthesis (signal peptide cleavage) (protein modification) in Hydrogenophaga crocea.
